Glycolysis / Gluconeogenesis in Saccharopolyspora erythraea NRRL 2338
Subsystem of EMBL GEMs Saccharopolyspora erythraea NRRL 2338, a genome-scale metabolic model of Saccharopolyspora erythraea NRRL 2338. It holds 19 reactions and 36 genes.
The model file names no subsystems; reactions are grouped by the subsystem or pathway that their identifiers have in BiGG, VMH, KEGG or MetaCyc, so a group may be only a fragment of its pathway.

1. Alcohol dehydrogenase (ethanol, NADP), EC 1.1.1.1, 1.1.1.184, 1.1.1.2
   Ethanol + NADP+ <-> Acetaldehyde + H+ + NADPH  (cytosol)
   Genes: SACE_RS26770 [WP_009944650_1] or WP_009950667.1 or SACE_RS09030 [WP_011873483_1]

2. Enolase, EC 4.2.1.11
   D-Glycerate 2-phosphate <-> H2O + Phosphoenolpyruvate  (cytosol)
   Genes: eno [WP_009944223_1]

3. Pyruvate kinase, EC 2.7.1.40
   ADP + H+ + Phosphoenolpyruvate -> ATP + Pyruvate  (cytosol)
   Genes: SACE_RS26520 [WP_009944713_1] or pyk [WP_009948113_1]

4. L-lactate dehydrogenase, EC 1.1.1.27
   L-Lactate + NAD+ <-> H+ + NADH + Pyruvate  (cytosol)
   Genes: mftD [WP_009947184_1]

5. Pyruvate dehydrogenase, EC 2.3.1.12
   CoA + NAD+ + Pyruvate -> Acetyl-CoA + CO2 + NADH  (cytosol)
   Genes: SACE_RS18830 [WP_009947868_1] and lpdA [WP_009948237_1] and SACE_RS26550 [WP_011874752_1]

6. Phosphoenolpyruvate synthase, EC 2.7.9.2
   ATP + H2O + Pyruvate -> AMP + 2 H+ + Phosphoenolpyruvate + Phosphate  (cytosol)
   Genes: WP_009946450.1 or SACE_RS12130 [WP_009947256_1] or ppsA [WP_009947285_1]

7. Glucose 6 phosphate isomerase, EC 5.3.1.9
   Beta D glucose 6 phosphate <-> D-Fructose 6-phosphate  (cytosol)
   Genes: SACE_RS10555 [WP_009942963_1]

8. Phosphofructokinase, EC 2.7.1.11
   ATP + D-Fructose 6-phosphate -> ADP + D-Fructose 1,6-bisphosphate + H+  (cytosol)
   Genes: pfkB [WP_009945831_1]

9. Fructose-bisphosphate aldolase, EC 4.1.2.13
   D-Fructose 1,6-bisphosphate <-> Dihydroxyacetone phosphate + Glyceraldehyde 3-phosphate  (cytosol)
   Genes: fbaA [WP_009944561_1] or SACE_RS30355 [WP_009950605_1]

10. Triose-phosphate isomerase, EC 5.3.1.1
   Dihydroxyacetone phosphate <-> Glyceraldehyde 3-phosphate  (cytosol)
   Genes: tpiA [WP_009942975_1]

11. Glyceraldehyde-3-phosphate dehydrogenase, EC 1.2.1.59
   Glyceraldehyde 3-phosphate + NAD+ + Phosphate <-> 3-Phospho-D-glyceroyl phosphate + H+ + NADH  (cytosol)
   Genes: gap [WP_009942977_1]

12. Phosphoglycerate kinase, EC 2.7.2.3
   3-Phospho-D-glycerate + ATP <-> 3-Phospho-D-glyceroyl phosphate + ADP  (cytosol)
   Genes: SACE_RS10485 [WP_009942976_1]

13. Fructose-bisphosphatase, EC 3.1.3.11
   D-Fructose 1,6-bisphosphate + H2O -> D-Fructose 6-phosphate + Phosphate  (cytosol)
   Genes: hisN [WP_009948686_1] or glpX [WP_011873214_1]

14. Glucose-6-phosphate isomerase, EC 5.3.1.9
   D-Glucose 6-phosphate <-> D-Fructose 6-phosphate  (cytosol)
   Genes: SACE_RS10555 [WP_009942963_1]

15. Glycine-cleavage complex, EC 1.8.1.4
   NAD+ + Dihydrolipolprotein -> H+ + NADH + Lipoylprotein  (cytosol)
   Genes: lpdA [WP_009948237_1] or (SACE_RS16745 [WP_011874040_1] and SACE_RS31390 [WP_011875069_1])

16. Glycogen phosphorylase
   Glycogen + Phosphate -> D-Glucose 1-phosphate  (cytosol)
   Genes: glgP [WP_021341671_1]

17. Hexokinase (D-glucose:ATP), EC 2.7.1.2
   ATP + D-Glucose -> ADP + D-Glucose 6-phosphate + H+  (cytosol)
   Genes: SACE_RS34675 [WP_009944558_1] or SACE_RS14180 [WP_009949399_1] or SACE_RS14480 [WP_009951122_1] or SACE_RS08365 [WP_011873436_1]

18. PEPCK re, EC 4.1.1.32
   GTP + Oxaloacetate -> CO2 + GDP + Phosphoenolpyruvate  (cytosol)
   Genes: SACE_RS35115 [WP_011875298_1]

19. Phosphoglycerate mutase, EC 5.4.2.12
   D-Glycerate 2-phosphate <-> 3-Phospho-D-glycerate  (cytosol)
   Genes: SACE_RS33585 [WP_009943963_1] or SACE_RS33430 [WP_009944001_1] or SACE_RS00730 [WP_009944973_1] or SACE_RS14935 [WP_009945348_1] or SACE_RS07020 [WP_009947724_1] or SACE_RS07780 [WP_009948145_1]